# Protein modification > cysteine disulfide formation > endoplasmic reticulum > protein disulfide isomerase (PDI-S)

Organism: Selaginella moellendorffii
Source: MapMan bin assignment (PLAZA 5.0)

Genes assigned to this bin (3):
- SMO201G0065
- SMO270G0056
- SMO306G0009

Identifier: 18.12.1.6
Parent bin: Protein modification > cysteine disulfide formation > endoplasmic reticulum
